Organism: Streptomyces formicae. Proteins placed by automatic annotation (unreviewed entries).

Member: cytochrome-c oxidase (EC 7.1.1.9). Genes: KY5_1642 (A0A291Q4G9), KY5_2140c (A0A291Q6I3), KY5_7866c (A0A291QN16)
  4 Fe(II)-[cytochrome c] + O2 + 8 H(+)(in) = 4 Fe(III)-[cytochrome c] + 2 H2O + 4 H(+)(out) [RHEA:11436]

Pathway: oxidative phosphorylation (energy metabolism) in Streptomyces formicae.
